Chlorophyll biosynthesis in Iningainema tapete BLCC-T55

Class: Porphyrin-containing compound metabolism. Proteins placed by automatic annotation (unreviewed entries).

Member: magnesium chelatase (EC 6.6.1.1). Genes: bchI (ICL16_41045, A0A8J6XTP1), bchD (ICL16_43200, A0A8J6Y330)
  protoporphyrin IX + Mg(2+) + ATP + H2O = Mg-protoporphyrin IX + ADP + phosphate + 3 H(+) [RHEA:13961]
Other members. Genes: ICL16_19615 (A0A8J6XH51)
